IL6
Organism: Pan troglodytes

Receptors in cell-cell communication lists:
CD5: listed by ConnectomeDB2025; inferred from the human pair; PMID 27096320
IL6R: listed by ConnectomeDB2025; inferred from the human pair; PMID 12829785, 14557255, 3136546
IL6ST: listed by ConnectomeDB2025; inferred from the human pair; PMID 9694899